Path2Models BMID000000140792: Glycosphingolipid biosynthesis - globo series
Organism: Drosophila sechellia
4 reactions and 7 genes.
The model assigns no subsystems; reactions are grouped by the KEGG pathway of their KEGG reaction, so a group may be only a fragment of its pathway. Arrows are two-way because the pipeline did not curate directions.

1. alpha-N-Acetyl-D-galactosaminide N-acetylgalactosaminohydrolase (MNXR15588_i), EC 3.2.1.49
   H2O + N-acetyl-alpha-D-galactosaminyl-(1->3)-N-acetyl-beta-D-galactosaminyl-(1->3)-alpha-D-galactosyl-(1->4)-beta-D-galactosyl-(1->4)-beta-D-glucosyl-(1<->1)-ceramide <=> N-acetyl-D-galactosamine + N-acetyl-beta-D-galactosaminyl-(1->3)-alpha-D-galactosyl-(1->4)-beta-D-galactosyl-(1->4)-beta-D-glucosyl-(1<->1)-ceramide  (intracellular)
   Genes: LOC6611926 [Dsec_GM11946]
   KEGG R04183, R05966

2. Trihexosylceramide N-acetylhexosaminohydrolase (MNXR15589_i), EC 3.2.1.52
   H2O + N-acetyl-beta-D-galactosaminyl-(1->3)-alpha-D-galactosyl-(1->4)-beta-D-galactosyl-(1->4)-beta-D-glucosyl-(1<->1)-ceramide <=> N-acetyl-D-galactosamine + alpha-D-galactosyl-(1->4)-beta-D-galactosyl-(1->4)-D-glucosyl-(1<->1)-ceramide  (intracellular)
   Genes: Hexo1 [Dsec_GM14649] or fdl [Dsec_GM20356] or Hexo2 [Dsec_GM21777]
   KEGG R04184, R05963

3. UDP-galactose:lactosylceramide 4II-alpha-D-galactosyltransferase (MNXR56908_i), EC 2.4.1.228
   lactosyl-N-acylsphingosine + UDP-alpha-D-galactose <=> H(+) + UDP + alpha-D-galactosyl-(1->4)-beta-D-galactosyl-(1->4)-D-glucosyl-(1<->1)-ceramide  (intracellular)
   Genes: alpha4GT2 [Dsec_GM10267] or alpha4GT1 [Dsec_GM18175]
   KEGG R03486, R05960

4. Trihexosylceramide galactohydrolase (MNXR35875_i), EC 3.2.1.22, 3.2.1.47
   lactosyl-N-acylsphingosine + D-galactopyranose <=> H2O + alpha-D-galactosyl-(1->4)-beta-D-galactosyl-(1->4)-D-glucosyl-(1<->1)-ceramide  (intracellular)
   Genes: LOC6609435 [Dsec_GM20062]
   KEGG R03618, R05961